Base excision repair - Acropora muricata (staghorn coral)
KEGG pathway amua03410
Organism: Acropora muricata (staghorn coral) (Eukaryotes > Animals > other Eumetazoa > Cnidarians)
The steps and any description are KEGG's general ones. This genome's genes are matched to them by orthology.
Only part of this genome's gene assignments is listed here.
Class: Genetic Information Processing > Replication and repair

[Genes]
  136928922: DNA polymerase epsilon subunit 1 [K02324; EC 2.7.7.7]
  136919667: DNA polymerase delta subunit 1 [K02327; EC 2.7.7.7]
  136922512: DNA polymerase beta [K02330; EC 2.7.7.7, 4.2.99.-]
  136931649: DNA polymerase gamma 2 [K02333]
  136931782: DNA polymerase delta subunit 3 [K03504]
  136912022: DNA polymerase delta subunit 4 [K03505]
  136899203: DNA polymerase epsilon subunit 4 [K03506; EC 2.7.7.7]
  136924927: DNA polymerase lambda [K03512; EC 2.7.7.7, 4.2.99.-]
  136913482: uracil-DNA glycosylase [K03648; EC 3.2.2.27]
  136919303: DNA-3-methyladenine glycosylase [K03652; EC 3.2.2.21]
  136928300: flap endonuclease-1 [K04799; EC 3.1.-.-]
  136930049: proliferating cell nuclear antigen [K04802]
  136928358: poly(ADP-ribose) glycohydrolase [K07759; EC 3.2.1.143]
  136891078: endonuclease VIII-like 1 [K10567; EC 3.2.2.-, 4.2.99.18]
  136926386: AP endonuclease 1 [K10771; EC 3.1.11.2]
  136925070: DNA ligase 3 [K10776; EC 6.5.1.1]
  136915517: methyl-CpG-binding domain protein 4 [K10801; EC 3.2.2.-]
  136890136: tyrosyl-DNA phosphodiesterase 1 [K10862; EC 3.1.4.-]
  136913236: poly(ADP-ribose) glycohydrolase ARH3 [K11687; EC 3.2.1.143]
  136930081: poly [ADP-ribose] polymerase 2 [K28005; EC 2.4.2.30]
